Pathway: Biotin metabolism - Methanocaldococcus sp. FS406-22
KEGG pathway mfs00780
Organism: Methanocaldococcus sp. FS406-22 (Prokaryotes > Archaea > Methanobacteriota > Methanocaldococcus)
Genes are placed on KEGG's reference pathway by orthology. The organism may not use every step.
Only part of this genome's gene assignments is listed here.
Class: Metabolism > Metabolism of cofactors and vitamins

## Biotin biosynthesis, pimeloyl-ACP/CoA => biotin (module M00123, complete in this genome)
Step 1: Pimeloyl-[acyl-carrier protein] => 8-Amino-7-oxononanoate. Pimeloyl-[acyl-carrier protein] + L-Alanine <=> 8-Amino-7-oxononanoate + Acyl-carrier protein + CO2 (R10124, EC 2.3.1.47). Catalysed by 8-amino-7-oxononanoate synthase: MFS40622_0357.
Step 2: New starting compound: Pimeloyl-CoA => 8-Amino-7-oxononanoate. Pimeloyl-CoA + L-Alanine <=> 8-Amino-7-oxononanoate + CoA + CO2 (R03210, EC 2.3.1.47). Catalysed by 8-amino-7-oxononanoate synthase: MFS40622_0357.
Step 3: 8-Amino-7-oxononanoate => 7,8-Diaminononanoate. Reaction R03231.
Step 4: 7,8-Diaminononanoate => Dethiobiotin. Reaction R03182.
Step 5: Dethiobiotin => Biotin. Dethiobiotin + Sulfur donor + 2 S-Adenosyl-L-methionine + 2 e- + 2 H+ <=> Biotin + 2 L-Methionine + 2 5'-Deoxyadenosine (R01078, EC 2.8.1.6). Catalysed by biotin synthase: MFS40622_1390.

## Further reactions
Biotin => Biotinyl-5'-AMP. ATP + Biotin <=> Diphosphate + Biotinyl-5'-AMP (R01074, EC 6.3.4.15). Catalysed by BirA family transcriptional regulator, biotin operon repressor / biotin---[acetyl-CoA-carboxylase] ligase: MFS40622_0144.
Biotinyl-5'-AMP => Holo-[carboxylase]. Biotinyl-5'-AMP + Apo-[carboxylase] <=> AMP + Holo-[carboxylase] (R05145, EC 6.3.4.15). Catalysed by BirA family transcriptional regulator, biotin operon repressor / biotin---[acetyl-CoA-carboxylase] ligase: MFS40622_0144.

## Modules complete in this genome
Biotin biosynthesis, pimeloyl-ACP/CoA => biotin (M00123)
Biotin biosynthesis, BioW pathway, pimelate => pimeloyl-CoA => biotin (M00577)
